RNA biosynthesis > RNA polymerase II-dependent transcription > transcription initiation > TFIIh basal transcription factor complex > CAK kinase module > scaffolding component TFB3
Secale cereale, MapMan bin assignment (PLAZA 5.0)

Identifier: 15.3.3.5.2.3
Parent bin: RNA biosynthesis > RNA polymerase II-dependent transcription > transcription initiation > TFIIh basal transcription factor complex > CAK kinase module

Genes assigned to this bin (2):
- GWHGASIY000880
- GWHGASIY043357
